MapMan bin: Protein modification > phosphorylation > TKL protein kinase superfamily > LRR-X protein kinase families > protein kinase (LRR-Xb)
Species: Panicum hallii
Database: MapMan bin assignment (PLAZA 5.0)
Identifier: 18.4.1.10.2
Parent bin: Protein modification > phosphorylation > TKL protein kinase superfamily > LRR-X protein kinase families

Genes assigned to this bin (19):
- Pahal.1G315500
- Pahal.1G038300
- Pahal.5G043300
- Pahal.8G042000
- Pahal.1G038400
- Pahal.5G043200
- Pahal.6G146900
- Pahal.1G071666
- Pahal.1G038200
- Pahal.1G037900
- Pahal.4G033700
- Pahal.7G334000
- Pahal.5G180300
- Pahal.7G333700
- Pahal.1G012300
- Pahal.2G005200
- Pahal.2G436500
- Pahal.9G353700
- Pahal.4G033500
